Nitrate reduction (denitrification) in Paracoccus salipaludis

Class: Nitrogen metabolism. Proteins placed by automatic annotation (unreviewed entries).

Sub-pathway: dinitrogen from nitrate
Step 4 of 4: nitrous-oxide reductase (EC 1.7.2.4). Genes: nosZ (CK240_11440, A0A2A2GIV4)
  N2 + 2 Fe(III)-[cytochrome c] + H2O = nitrous oxide + 2 Fe(II)-[cytochrome c] + 2 H(+) [RHEA:43108]
